Pathway: Cationic antimicrobial peptide (CAMP) resistance - Pelosinus sp. UFO1
KEGG pathway puf01503
Organism: Pelosinus sp. UFO1 (Prokaryotes > Bacteria > other Bacillota > Pelosinus)
Genes are placed on KEGG's reference pathway by orthology. The organism may not use every step.
Class: Human Diseases > Drug resistance: antimicrobial

Cationic antimicrobial peptides (CAMPs) play an important role in host defense against microbial infection and are key components of the innate immune response. These are found among all classes of life ranging from prokaryotes to humans. In addition to the natural peptides, thousands of synthetic variants have been produced. CAMPs weaken the integrity of the bacterial inner and outer membranes and subsequently kill bacterial cells. On the other hand, bacteria have developed a number of mechanisms against CAMPs. These resistance mechanisms include decreased affinity to CAMPs by substitution of anionic cell surface constituents with cationic molecules; biosynthesis and crosslinking of cell envelope components; external trapping mechanisms that bind or neutralize the CAMPs by direct secretion of proteins, or the release of CAMPs binding molecules from the host cell surface; membrane efflux pumps; and production of peptidases.

Interactions and regulation (reference wiring, genes placed by orthology)
Key: -> activation, -| inhibition, => induced expression, =| repressed expression, --- binding, -+- dissociation, ..> indirect effect, -/- lost interaction, ... state change.
UFO1_0138 [acrA] group (UFO1_0138 [acrA], UFO1_0291 [acrA], UFO1_1334 [acrA], UFO1_1621 [acrA], UFO1_2233 [acrA], UFO1_3223 [acrA], UFO1_4695 [acrA]) --- UFO1_0139 [acrB] group (UFO1_0139 [acrB], UFO1_0292 [acrB], UFO1_1333 [acrB], UFO1_1622 [acrB], UFO1_2232 [acrB], UFO1_3222 [acrB], UFO1_4696 [acrB])
the complex of UFO1_0138 [acrA] group + UFO1_0139 [acrB] group --- UFO1_3711 [tolC]/UFO1_4239 [tolC]/UFO1_4694 [tolC]
UFO1_4223 [lpxA] -> KDO2-lipid A

Genes
UFO1_0608: cell wall hydrolase/autolysin [K01448; EC 3.5.1.28]
UFO1_0838: N-acetylmuramoyl-L-alanine amidase [K01448; EC 3.5.1.28]
UFO1_1274: N-acetylmuramoyl-L-alanine amidase [K01448; EC 3.5.1.28]
UFO1_2191: cell wall hydrolase/autolysin [K01448; EC 3.5.1.28]
UFO1_2444: cell wall hydrolase/autolysin [K01448; EC 3.5.1.28]
UFO1_2616: cell wall hydrolase/autolysin [K01448; EC 3.5.1.28]
UFO1_3908: cell wall hydrolase/autolysin [K01448; EC 3.5.1.28]
UFO1_4386: cell wall hydrolase/autolysin [K01448; EC 3.5.1.28]
UFO1_4560: cell wall hydrolase/autolysin [K01448; EC 3.5.1.28]
UFO1_0075: PDZ/DHR/GLGF domain protein [K04771; EC 3.4.21.107]
UFO1_0138: efflux transporter, RND family, MFP subunit [K03585]
UFO1_0291: efflux transporter, RND family, MFP subunit [K03585]
UFO1_1334: efflux transporter, RND family, MFP subunit [K03585]
UFO1_1621: efflux transporter, RND family, MFP subunit [K03585]
UFO1_2233: efflux transporter, RND family, MFP subunit [K03585]
UFO1_3223: efflux transporter, RND family, MFP subunit [K03585]
UFO1_4695: efflux transporter, RND family, MFP subunit [K03585]
UFO1_0139: transporter, hydrophobe/amphiphile efflux-1 (HAE1) family [K18138]
UFO1_0292: transporter, hydrophobe/amphiphile efflux-1 (HAE1) family [K18138]
UFO1_1333: acriflavin resistance protein [K18138]
UFO1_1622: acriflavin resistance protein [K18138]
UFO1_2232: acriflavin resistance protein [K18138]
UFO1_3222: transporter, hydrophobe/amphiphile efflux-1 (HAE1) family [K18138]
UFO1_4696: transporter, hydrophobe/amphiphile efflux-1 (HAE1) family [K18138]
UFO1_3711: outer membrane efflux protein [K12340]
UFO1_4239: outer membrane efflux protein [K12340]
UFO1_4694: outer membrane efflux protein [K12340]
UFO1_4223: Acyl-(acyl-carrier-protein)--UDP-N-acetylglucosamine O-acyltransferase [K00677; EC 2.3.1.129]
